Pentose phosphate pathway in Leuconostoc carnosum JB16
Subsystem of AGORA2 Leuconostoc carnosum JB16, a genome-scale metabolic model of Leuconostoc carnosum JB16, version 2.01. It holds 14 reactions and 16 genes.
Reactions are grouped by the subsystem they have in other AGORA2 strains.

1. Deoxyribokinase, EC 2.7.1.15
   ATP + 2-deoxy-D-ribose => 2-deoxy-D-ribose 5-phosphate(2-) + ADP + proton  (cytoplasm)
   Genes: C270_RS05030 or C270_RS07975
   Rhea 30874; KEGG R02750; MetaNetX MNXR97781

2. beta-D-Glucose-6-phosphateNADP+ 1-oxoreductase, EC 1.1.1.49
   beta-D-glucose 6-phosphate + Nicotinamide adenine dinucleotide phosphate <=> 6-phospho-D-glucono-1,5-lactone + proton + Nicotinamide adenine dinucleotide phosphate - reduced  (cytoplasm)
   Genes: C270_RS07660
   MetaNetX MNXR2456

3. 6-Phosphogluconolactonase, EC 3.1.1.31
   6-phospho-D-glucono-1,5-lactone + Water => 6-Phospho-D-gluconate + proton  (cytoplasm)
   Genes: C270_RS03485
   Rhea 12559; KEGG R02035; MetaNetX MNXR102539

4. Phosphogluconate Dehydrogenase, EC 1.1.1.351, 1.1.1.44
   6-Phospho-D-gluconate + Nicotinamide adenine dinucleotide phosphate => Carbon dioxide + Nicotinamide adenine dinucleotide phosphate - reduced + D-ribulose 5-phosphate(2-)  (cytoplasm)
   Genes: C270_RS04040 or C270_RS05900
   Rhea 10119; KEGG R01528; MetaNetX MNXR100389

5. Ribulose 5-Phosphate 3-Epimerase, EC 5.1.3.1
   D-ribulose 5-phosphate(2-) <=> D-xylulose 5-phosphate(2-)  (cytoplasm)
   Genes: C270_RS05590
   KEGG R01529; MetaNetX MNXR104083

6. Transketolase, EC 2.2.1.1
   alpha-D-Ribose 5-phosphate + D-xylulose 5-phosphate(2-) <=> Glyceraldehyde 3-phosphate + Sedoheptulose 7-phosphate  (cytoplasm)
   Genes: C270_RS04765
   MetaNetX MNXR104868

7. Transketolase, EC 2.2.1.1
   D-Erythrose 4-phosphate + D-xylulose 5-phosphate(2-) <=> D-Fructose 6-phosphate + Glyceraldehyde 3-phosphate  (cytoplasm)
   Genes: C270_RS04765
   KEGG R01830; MetaNetX MNXR104869

8. D-Xylulose 5-phosphate D-glyceraldehyde-3-phosphate-lyase, EC 4.1.2.22
   hydrogenphosphate + D-xylulose 5-phosphate(2-) => Acetyl phosphate + Glyceraldehyde 3-phosphate + Water  (cytoplasm)
   Genes: C270_RS07390 or C270_RS03025
   MetaNetX MNXR79509

9. Ribose-5-Phosphate Isomerase, EC 5.3.1.6
   alpha-D-Ribose 5-phosphate <=> D-ribulose 5-phosphate(2-)  (cytoplasm)
   Genes: C270_RS05305 or C270_RS00575 or C270_RS07970
   MetaNetX MNXR104084

10. phosphogluconate dehydrogenase, NAD-dependent
   6-Phospho-D-gluconate + Nicotinamide adenine dinucleotide => Carbon dioxide + Nicotinamide adenine dinucleotide - reduced + D-ribulose 5-phosphate(2-)  (cytoplasm)
   Genes: C270_RS05900 or C270_RS04040
   MetaNetX MNXR22552

11. glucose 6-phosphate dehydrogenase
   D-Glucose 6-phosphate + Nicotinamide adenine dinucleotide phosphate => 6-phospho-D-glucono-1,5-lactone + proton + Nicotinamide adenine dinucleotide phosphate - reduced  (cytoplasm)
   Genes: C270_RS07660

12. gluconokinase, EC 2.7.1.12
   ATP + D-gluconate => 6-Phospho-D-gluconate + ADP + proton  (cytoplasm)
   Genes: C270_RS05895
   Rhea 19436; KEGG R01737; MetaNetX MNXR100390

13. Ribokinase, EC 2.7.1.15
   ATP + D-ribose => ADP + proton + alpha-D-Ribose 5-phosphate  (cytoplasm)
   Genes: C270_RS05030 or C270_RS07975
   MetaNetX MNXR103431

14. Phosphoribosylpyrophosphate Synthetase, EC 2.7.6.1
   ATP + alpha-D-Ribose 5-phosphate <=> AMP + proton + 5-Phospho-alpha-D-ribose 1-diphosphate  (cytoplasm)
   Genes: C270_RS05000 or C270_RS07340
   MetaNetX MNXR103215

Genes: C270_RS05030, C270_RS07975, C270_RS07660, C270_RS04040, C270_RS05900, C270_RS05895, C270_RS03485, C270_RS05000, C270_RS07340, C270_RS05590, C270_RS05305, C270_RS00575, C270_RS07970, C270_RS04765, C270_RS07390, C270_RS03025